Organism: Lolium perenne
Source: MapMan bin assignment (PLAZA 5.0)

Genes assigned to this bin (2):
- V3.Lp_chr7_0.1G1022
- V3.Lp_scaffold_672G34

MapMan bin: Protein homeostasis > ubiquitin-proteasome system > 26S proteasome > 20S core particle > beta-type components > component beta type-5
Identifier: 19.2.5.1.2.5
Parent bin: Protein homeostasis > ubiquitin-proteasome system > 26S proteasome > 20S core particle > beta-type components
